Organism: Crocodylus porosus. Proteins placed by automatic annotation (unreviewed entries).

Member: glycogen(starch) synthase (EC 2.4.1.11). Genes: GYS2 (A0A7M4EYS6), GYS1 (A0A7M4FEN7)
  [(1->4)-alpha-D-glucosyl](n) + UDP-alpha-D-glucose = [(1->4)-alpha-D-glucosyl](n+1) + UDP + H(+) [RHEA:18549]
Member: UTP--glucose-1-phosphate uridylyltransferase (EC 2.7.7.9). Genes: UGP2 (A0A7M4F521)
  alpha-D-glucose 1-phosphate + UTP + H(+) = UDP-alpha-D-glucose + diphosphate [RHEA:19889]

Pathway: glycogen biosynthesis (glycan biosynthesis) in Crocodylus porosus.
